Protein biosynthesis > mRNA quality control > Exon Junction complex (EJC) > core components > helicase component eIF4A3
Chlamydomonas reinhardtii, MapMan bin assignment (PLAZA 5.0)

Identifier: 17.3.1.1.1
Parent bin: Protein biosynthesis > mRNA quality control > Exon Junction complex (EJC) > core components

Genes assigned to this bin (1):
- CHLRE_03g199647v5 (uncharacterized protein)
